Sec pathway in Tumebacillus avium AR23208

Genome GCF_002162355.1 (Bacilli); 7 of 9 orthologous groups present.

- SecA, Preprotein translocase subunit SecA (COG0653): CBW65_RS08580 (WP_087456495.1, 812 aa)
- SecE, Preprotein translocase subunit SecE (COG0690): CBW65_RS08260 (WP_087456436.1, 80 aa)
- SecG, Protein translocase subunit SecG (COG1314): CBW65_RS11010 (WP_087456851.1, 79 aa)
- SecY, Preprotein translocase subunit SecY (COG0201): CBW65_RS08430 (WP_087456468.1, 427 aa)
- Srp, Signal recognition particle GTPase Srp/Ffh (COG0541): CBW65_RS16685 (WP_087457773.1, 451 aa)
- FtsY, Signal recognition particle GTPase FtsY (COG0552): CBW65_RS16675 (WP_087457772.1, 311 aa)
- YidC, Membrane protein insertase Oxa1/YidC/SpoIIIJ (COG0706): CBW65_RS01175 (WP_087455203.1, 245 aa), CBW65_RS07145 (WP_232463458.1, 255 aa)
Not found in this genome: SecB (COG1952), Oxa1 (COG1422)
